Tryptophan metabolism - Burkholderia mayonis
KEGG pathway buu00380
Organism: Burkholderia mayonis (Prokaryotes > Bacteria > Betaproteobacteria > Burkholderia)
The steps and any description are KEGG's general ones. This genome's genes are matched to them by orthology.
Class: Metabolism > Amino acid metabolism

## Reactions
- L-Tryptophan => L-Formylkynurenine. L-Tryptophan + Oxygen <=> L-Formylkynurenine (R00678, EC 1.13.11.11). Catalysed by tryptophan 2,3-dioxygenase: WS70_04220.
- L-Formylkynurenine => L-Kynurenine. L-Formylkynurenine + H2O <=> Formate + L-Kynurenine (R01959, EC 3.5.1.9). Catalysed by arylformamidase: WS70_04230.
- 3-Hydroxy-L-kynurenine => 3-Hydroxyanthranilate. 3-Hydroxy-L-kynurenine + H2O <=> 3-Hydroxyanthranilate + L-Alanine (R02668, EC 3.7.1.3). Catalysed by kynureninase: WS70_04225.
- 3-Hydroxyanthranilate => Cinnavalininate. 2 3-Hydroxyanthranilate + 4 Oxygen <=> Cinnavalininate + 2 Superoxide + 2 Hydrogen peroxide + 2 H+ (R02670, EC 1.11.1.21, 1.11.1.6). Catalysed by catalase: WS70_00040; catalase-peroxidase: WS70_03435.
- Indole-3-acetaldehyde => Indole-3-acetate. Indole-3-acetaldehyde + NAD+ + H2O <=> Indole-3-acetate + NADH + H+ (R02678, EC 1.2.1.3). Catalysed by aldehyde dehydrogenase (NAD+): WS70_05020, WS70_09040, WS70_17975.
- (Indol-3-yl)acetamide => Indole-3-acetate. (Indol-3-yl)acetamide + H2O <=> Indole-3-acetate + Ammonia (R03096, EC 3.5.1.4, 3.5.1.-). Catalysed by amidase: WS70_01135, WS70_11875, WS70_18050, WS70_21975, WS70_28505; indoleacetamide hydrolase: WS70_18265.
- L-Formylkynurenine => Formylanthranilate. L-Formylkynurenine + H2O <=> Formylanthranilate + L-Alanine (R03936, EC 3.7.1.3). Catalysed by kynureninase: WS70_04225.
- Formylanthranilate => Anthranilate. Formylanthranilate + H2O <=> Formate + Anthranilate (R00988, EC 3.5.1.9). Catalysed by arylformamidase: WS70_04230.
- L-Kynurenine => Anthranilate. L-Kynurenine + H2O <=> Anthranilate + L-Alanine (R00987, EC 3.7.1.3). Catalysed by kynureninase: WS70_04225.
- 2-Oxoadipate => Glutaryl-CoA. 2-Oxoadipate + CoA + NAD+ <=> Glutaryl-CoA + CO2 + NADH + H+ (R01933, EC 1.2.1.-). Catalysed by dihydrolipoyl dehydrogenase: WS70_06235, WS70_09770, WS70_28270; 2-oxoglutarate dehydrogenase E2 component (dihydrolipoamide succinyltransferase): WS70_09775.
- Glutaryl-CoA => Crotonoyl-CoA. Glutaryl-CoA + Electron-transferring flavoprotein <=> Crotonoyl-CoA + Reduced electron-transferring flavoprotein + CO2 (R02488, EC 1.3.8.6). Catalysed by glutaryl-CoA dehydrogenase: WS70_14010.
- Crotonoyl-CoA => (S)-3-Hydroxybutanoyl-CoA. (S)-3-Hydroxybutanoyl-CoA <=> Crotonoyl-CoA + H2O (R03026, EC 4.2.1.17). Catalysed by enoyl-CoA hydratase: WS70_02500; 3-hydroxyacyl-CoA dehydrogenase / enoyl-CoA hydratase / 3-hydroxybutyryl-CoA epimerase: WS70_00060.
- (S)-3-Hydroxybutanoyl-CoA => Acetoacetyl-CoA. (S)-3-Hydroxybutanoyl-CoA + NAD+ <=> Acetoacetyl-CoA + NADH + H+ (R01975, EC 1.1.1.35). Catalysed by 3-hydroxyacyl-CoA dehydrogenase / enoyl-CoA hydratase / 3-hydroxybutyryl-CoA epimerase: WS70_00060.
- Acetoacetyl-CoA => Acetyl-CoA. 2 Acetyl-CoA <=> CoA + Acetoacetyl-CoA (R00238, EC 2.3.1.9). Catalysed by acetyl-CoA C-acetyltransferase: WS70_00065, WS70_09090, WS70_09120, WS70_15585.
- 5-Hydroxy-N-formylkynurenine => 5-Hydroxykynurenine. 5-Hydroxy-N-formylkynurenine + H2O <=> 5-Hydroxykynurenine + Formate (R04911, EC 3.5.1.9). Catalysed by arylformamidase: WS70_04230.
- 5-Hydroxyindoleacetaldehyde => 5-Hydroxyindoleacetate. 5-Hydroxyindoleacetaldehyde + NAD+ + H2O <=> 5-Hydroxyindoleacetate + H+ + NADH (R04903, EC 1.2.1.3). Catalysed by aldehyde dehydrogenase (NAD+): WS70_05020, WS70_09040, WS70_17975.
